One subsystem of Gut microbiome atlas model msp_1069, a genome-scale metabolic model of unclassified Clostridiales 2 (metagenomic species pangenome msp_1069): 5 reactions.
The model file names no subsystems; reactions are grouped by the subsystem or pathway that their identifiers have in BiGG, VMH, KEGG or MetaCyc, so a group may be only a fragment of its pathway.

1. butyraldehyde:NAD+ oxidoreductase (CoA-acetylating), EC 1.2.1.10, 1.2.1.57
   NAD + CoA + Butanal → NADH + H+ + Butyryl-CoA  (cytosol)

2. 4-Hydroxybutanoate:NAD+ oxidoreductase, EC 1.1.1.61
   NADH + H+ + 4-Oxobutanoate → NAD + 4-Hydroxybutanoate  (cytosol)

3. acetyl-CoA: 4-hydroxybutanoate CoA transferase, EC 2.8.3.-
   Acetyl-CoA + 4-Hydroxybutanoate ⇌ Acetate + 4-Hydroxybutyryl-CoA  (cytosol)

4. 4-hydroxybutyryl-CoA dehydratase, EC 4.2.1.120
   4-Hydroxybutyryl-CoA ⇌ H2O + 3-Butenoyl-CoA  (cytosol)

5. Vinylacetyl-CoA delta3-delta2-isomerase, EC 5.3.3.3
   3-Butenoyl-CoA ⇌ Crotonyl-CoA  (cytosol)

Subsystem: Butanoate metabolism